Organism: Aegilops tauschii
Source: MapMan bin assignment (PLAZA 5.0)

Nicotinate N-methyltransferase (1):
AET6Gv20979100

MapMan bin: Coenzyme metabolism > NAD/NADP biosynthesis > NAD homeostasis
Identifier: 7.9.6
Parent bin: Coenzyme metabolism > NAD/NADP biosynthesis
Child terms with annotated genes: Coenzyme metabolism > NAD/NADP biosynthesis > NAD homeostasis > nicotinate N-methyltransferase (1)
